Organism: Olea europaea
Source: MapMan bin assignment (PLAZA 5.0)

Dihydroflavonol 4-reductase (1):
Oeu057948.1

Anthocyanidin synthase (1):
Oeu059047.1

Anthocyanidin reductase (1):
Oeu063068.1

Leucoanthocyanidin reductase (1):
Oeu031719.1

MapMan bin: Secondary metabolism > phenolics > flavonoid biosynthesis > anthocyanidins
Identifier: 9.2.2.10
Parent bin: Secondary metabolism > phenolics > flavonoid biosynthesis
Child terms with annotated genes: Secondary metabolism > phenolics > flavonoid biosynthesis > anthocyanidins > dihydroflavonol 4-reductase (1); Secondary metabolism > phenolics > flavonoid biosynthesis > anthocyanidins > anthocyanidin synthase (1); Secondary metabolism > phenolics > flavonoid biosynthesis > anthocyanidins > anthocyanidin reductase (1); Secondary metabolism > phenolics > flavonoid biosynthesis > anthocyanidins > leucoanthocyanidin reductase (1)
